Organism: Hufsiella ginkgonis. Proteins placed by automatic annotation (unreviewed entries).

Sub-pathway: FMN from riboflavin (ATP route)
Step 1 of 1: riboflavin kinase (EC 2.7.1.26); FAD synthase (EC 2.7.7.2). Genes: GS398_17735 (A0A7K1Y241)
  riboflavin + ATP = FMN + ADP + H(+) [RHEA:14357]
  FMN + ATP + H(+) = FAD + diphosphate [RHEA:17237]

Pathway: FMN biosynthesis (cofactor biosynthesis) in Hufsiella ginkgonis.
